A KEGG organism pathway
Organism: Syntrophus aciditrophicus (Prokaryotes > Bacteria > Thermodesulfobacteriota > Syntrophus)
Projected from a reference pathway through KEGG orthologs, so not all of it need apply to this organism.

Reactions
- L-Cysteate => Taurine. L-Cysteate <=> Taurine + CO2 (R01682, EC 4.1.1.15). Catalysed by glutamate decarboxylase: SYN_00664.
- L-Glutamate => 2-Oxoglutarate. L-Glutamate + NAD+ + H2O <=> 2-Oxoglutarate + Ammonia + NADH + H+ (R00243, EC 1.4.1.2). Catalysed by glutamate dehydrogenase: SYN_01242.
- L-Alanine <=> Pyruvate. L-Alanine + NAD+ + H2O <=> Pyruvate + Ammonia + NADH + H+ (R00396, EC 1.4.1.1). Catalysed by alanine dehydrogenase: SYN_00979.
- 3-Sulfino-L-alanine => Hypotaurine. 3-Sulfino-L-alanine <=> Hypotaurine + CO2 (R02466, EC 4.1.1.15). Catalysed by glutamate decarboxylase: SYN_00664.

This pathway is Taurine and hypotaurine metabolism - Syntrophus aciditrophicus.
KEGG pathway sat00430
Class: Metabolism > Metabolism of other amino acids
